Organism: Lotus japonicus
Source: MapMan bin assignment (MapMan store resource 543)

Genes assigned to this bin (1):
- lotjagi3g1v0451200

MapMan bin: Protein homeostasis > ubiquitin-proteasome system > 26S proteasome > 19S regulatory particle > base subcomplex > regulatory component RPN1
Identifier: 19.2.5.2.1.7
Parent bin: Protein homeostasis > ubiquitin-proteasome system > 26S proteasome > 19S regulatory particle > base subcomplex
